A KEGG organism pathway
Organism: Delphinus delphis (saddleback dolphin) (Eukaryotes > Animals > Mammals > Artiodactyla)
Genes are placed on KEGG's reference pathway by orthology. The organism may not use every step.

[Interactions and regulation (reference wiring, genes placed by orthology)]
- 132426682 [CDKN2A] inhibits MDM2.
- MDM2 inhibits TP53.
- TP53 induces expression of FAS, BAX, BAK1, PMAIP1 and BBC3 (this link is lost in the disease state).
- FASLG activates FAS.
- FAS activates FADD.
- FADD activates CASP8.
- CASP8 activates CASP3 and BID.
- CASP8 activates ATM and TP53 by phosphorylation.
- ATM activates TP53 by phosphorylation.
- ERBB2 activates PIK3CA group (PIK3CA, PIK3CB, PIK3CD, PIK3R3, PIK3R2, PIK3R1).
- ERBB2 indirectly activates MAPK1/MAPK3.
- PIK3CA group activates PDPK1.
- PDPK1 activates AKT3/AKT2/AKT1.
- AKT3/AKT2/AKT1 activates CDKN1A by phosphorylation.
- AKT3/AKT2/AKT1 inhibits BAD and CASP9 by phosphorylation.
- AKT3/AKT2/AKT1 indirectly activates BIRC2 group (BIRC2, BIRC3, XIAP, BIRC5).
- BIRC2 group inhibits CASP3 and CASP9.
- CASP9 activates CASP3.
- CDKN1A inhibits CASP3 and MAP3K5.
- BAD inhibits BCL2L1 and BCL2.
- BCL2 inhibits BAX and BAK1.
- BCL2L1 inhibits BAX and BAK1.
- MAPK1/MAPK3 inhibits BAD by phosphorylation.
- 132424235 [CYC] binds APAF1.
- The complex of APAF1 + 132424235 [CYC] activates CASP9.
- PMAIP1 inhibits BCL2L1 and BCL2.
- BBC3 inhibits BCL2L1 and BCL2.

[Genes]
- 132421842: glutathione S-transferase Mu 3 [K00799; EC 2.5.1.18]
- MGST2 (132425308): (RefSeq) microsomal glutathione S-transferase 2 [K00799; EC 2.5.1.18]
- 132431927: glutathione S-transferase A2 [K00799; EC 2.5.1.18]
- GSTA4 (132431928): (RefSeq) glutathione S-transferase A4 isoform X1 [K00799; EC 2.5.1.18]
- 132431930: glutathione S-transferase A2-like [K00799; EC 2.5.1.18]
- MGST1 (132433520): (RefSeq) microsomal glutathione S-transferase 1 isoform X1 [K00799; EC 2.5.1.18]
- 132434985: LOW QUALITY PROTEIN: glutathione S-transferase Mu 1-like [K00799; EC 2.5.1.18]
- 132436049: glutathione S-transferase theta-3-like isoform X1 [K00799; EC 2.5.1.18]
- 132436425: glutathione S-transferase theta-4 [K00799; EC 2.5.1.18]
- 132436426: glutathione S-transferase theta-2-like [K00799; EC 2.5.1.18]
- 132436541: LOW QUALITY PROTEIN: glutathione S-transferase theta-1-like [K00799; EC 2.5.1.18]
- MGST3 (132439021): (RefSeq) glutathione S-transferase 3, mitochondrial isoform X1 [K00799; EC 2.5.1.18]
- 132439639: glutathione S-transferase omega-1 isoform X1 [K00799; EC 2.5.1.18]
- GSTO2 (132439640): (RefSeq) glutathione S-transferase omega-2 [K00799; EC 2.5.1.18]
- PIK3CA (132424916): (RefSeq) phosphatidylinositol 4,5-bisphosphate 3-kinase catalytic subunit alpha isoform [K00922; EC 2.7.1.153]
- PIK3CB (132425021): (RefSeq) phosphatidylinositol 4,5-bisphosphate 3-kinase catalytic subunit beta isoform [K00922; EC 2.7.1.153]
- PIK3CD (132426919): (RefSeq) phosphatidylinositol 4,5-bisphosphate 3-kinase catalytic subunit delta isoform [K00922; EC 2.7.1.153]
- APAF1 (132433973): apoptotic protease-activating factor [K02084]
- BAD (132430030): Bcl-2-antagonist of cell death [K02158]
- BAX (132416829): apoptosis regulator BAX [K02159]
- BCL2 (132436327): apoptosis regulator Bcl-2 [K02161]
- CASP3 (132417611): (RefSeq) caspase-3 isoform X1 [K02187; EC 3.4.22.56]
- REV3L (132436985): (RefSeq) DNA polymerase zeta catalytic subunit isoform X1 [K02350; EC 2.7.7.7]
- FADD (132430152): FAS-associated death domain protein [K02373]
- PIK3R3 (132420358): phosphoinositide-3-kinase regulatory subunit alpha/beta/delta [K02649]
- PIK3R2 (132422912): phosphoinositide-3-kinase regulatory subunit alpha/beta/delta [K02649]
- PIK3R1 (132423528): phosphoinositide-3-kinase regulatory subunit alpha/beta/delta [K02649]
- TOP2A (132415357): (RefSeq) DNA topoisomerase 2-alpha [K03164; EC 5.6.2.2]
- TOP2B (132425132): (RefSeq) DNA topoisomerase 2-beta isoform X1 [K03164; EC 5.6.2.2]
- POLH (132431972): (RefSeq) DNA polymerase eta isoform X1 [K03509; EC 2.7.7.7]
- MAPK1 (132436061): (RefSeq) mitogen-activated protein kinase 1 isoform X1 [K04371; EC 2.7.11.24]
- MAPK3 (132438124): (RefSeq) mitogen-activated protein kinase 3 [K04371; EC 2.7.11.24]
- FASLG (132423616): tumor necrosis factor ligand superfamily member 6 isoform X1 [K04389]
- FAS (132439821): tumor necrosis factor receptor superfamily member 6 [K04390]
- CASP8 (132428440): (RefSeq) caspase-8 isoform X1 [K04398; EC 3.4.22.61]
- CASP9 (132427374): (RefSeq) caspase-9 isoform X1 [K04399; EC 3.4.22.62]
- MAP3K5 (132436900): (RefSeq) mitogen-activated protein kinase kinase kinase 5 isoform X1 [K04426; EC 2.7.11.25]
- TP53 (132415287): (RefSeq) cellular tumor antigen p53 [K04451]
- AKT3 (132414392): (RefSeq) RAC-gamma serine/threonine-protein kinase isoform X1 [K04456; EC 2.7.11.1]
- AKT2 (132416502): (RefSeq) RAC-beta serine/threonine-protein kinase [K04456; EC 2.7.11.1]
- AKT1 (132419946): (RefSeq) RAC-alpha serine/threonine-protein kinase isoform X1 [K04456; EC 2.7.11.1]
- BCL2L1 (132437731): (RefSeq) bcl-2-like protein 1 [K04570]
- XIAP (132418040): (RefSeq) E3 ubiquitin-protein ligase XIAP [K04725; EC 2.3.2.27]
- BID (132433392): BH3 interacting domain death agonist [K04726]
- ATM (132429552): (RefSeq) serine-protein kinase ATM isoform X1 [K04728; EC 2.7.11.1]
- ERBB2 (132414458): (RefSeq) receptor tyrosine-protein kinase erbB-2 [K05083; EC 2.7.10.1]
- ABCC2 (132439711): ATP-binding cassette, subfamily C (CFTR/MRP), member 2 [K05666]
- PDPK1 (132437932): (RefSeq) 3-phosphoinositide-dependent protein kinase 1 isoform X1 [K06276; EC 2.7.11.1]
- 132426682: cyclin-dependent kinase inhibitor 2A [K06621]
- CDKN1A (132432044): cyclin-dependent kinase inhibitor 1A [K06625]
- MDM2 (132433874): (RefSeq) E3 ubiquitin-protein ligase Mdm2 [K06643; EC 2.3.2.27]
- BIRC5 (132414434): (RefSeq) baculoviral IAP repeat-containing protein 5 [K08731]
- MLH1 (132432146): DNA mismatch repair protein MLH1 [K08734]
- MSH2 (132434922): DNA mismatch repair protein MSH2 [K08735]
- MSH3 (132423458): DNA mismatch repair protein MSH3 [K08736]
- MSH6 (132434918): DNA mismatch repair protein MSH6 [K08737]
- 132424235: cytochrome c-like [K08738]
- PMAIP1 (132436649): phorbol-12-myristate-13-acetate-induced protein 1 [K10131]
- BBC3 (132417273): Bcl-2-binding component 3 [K10132]
- BRCA1 (132414659): (RefSeq) breast cancer type 1 susceptibility protein isoform X1 [K10605; EC 2.3.2.27]
- XPA (132427224): DNA-repair protein complementing XP-A cells [K10847]
- BAK1 (132432086): Bcl-2 homologous antagonist/killer [K14021]
- SLC31A1 (132427143): solute carrier family 31 (copper transporter), member 1 [K14686]
- BIRC2 (132429579): baculoviral IAP repeat-containing protein 2/3 [K16060]
- BIRC3 (132429580): baculoviral IAP repeat-containing protein 2/3 [K16060]
- ATP7B (132413863): (RefSeq) LOW QUALITY PROTEIN: copper-transporting ATPase 2 [K17686; EC 7.2.2.8]
- ATP7A (132418511): (RefSeq) copper-transporting ATPase 1 [K17686; EC 7.2.2.8]
- GSTP1 (132429297): (RefSeq) glutathione S-transferase P [K23790; EC 2.5.1.18]
- 132429298: glutathione S-transferase P [K23790; EC 2.5.1.18]

The pathway described above: Platinum drug resistance - Delphinus delphis (saddleback dolphin)
KEGG pathway ddp01524
Class: Human Diseases > Drug resistance: antineoplastic

Platinum-based drugs cisplatin, carboplatin and oxaliplatin are widely used in the therapy of solid malignancies, including testicular, ovarian, head and neck, colorectal, bladder and lung cancers. The mechanism of action of Platinum-based drugs involves covalent binding to purine DNA bases, which primarily leads to cellular apoptosis. Their clinical success is, however, limited due to severe side effects and intrinsic or acquired resistance to the treatment. Platinum resistance could arise from decreased drug influx, increased drug efflux, intracellular detoxification by glutathione, etc., decreased binding (e.g., due to high intracellular pH), increased DNA repair, decreased mismatch repair, defective apoptosis, and altered oncogene expression.
